Organism: Thalassovita mediterranea. Proteins placed by automatic annotation (unreviewed entries).

Sub-pathway: heme O from protoheme
Step 1 of 1: heme o synthase (EC 2.5.1.141). Genes: ctaB (TM5383_01185, A0A0P1HAX9)
  heme b + (2E,6E)-farnesyl diphosphate + H2O = Fe(II)-heme o + diphosphate [RHEA:28070]

Pathway: heme O biosynthesis (porphyrin-containing compound metabolism) in Thalassovita mediterranea.
